MapMan bin: Lipid metabolism > galactolipid and sulfolipid biosynthesis > UDP-sulfoquinovose:DAG sulfoquinovosyltransferase
Species: Setaria viridis
Database: MapMan bin assignment (PLAZA 5.0)
Identifier: 5.3.7
Parent bin: Lipid metabolism > galactolipid and sulfolipid biosynthesis

Genes assigned to this bin (3):
- LOC117840100 (sulfoquinovosyl transferase SQD2)
- LOC117845653 (sulfoquinovosyl transferase SQD2)
- LOC117856867 (sulfoquinovosyl transferase SQD2)
